MapMan bin: Protein modification > targeting peptide maturation > mitochondrion > preprotein processing peptidase (ATP23)
Species: Lotus japonicus
Database: MapMan bin assignment (PLAZA 5.0)
Identifier: 18.11.2.5
Parent bin: Protein modification > targeting peptide maturation > mitochondrion

Genes assigned to this bin (3):
- Lj1g0020548
- Lj2g0003632
- Lj1g0026325
